MapMan bin: Lipid metabolism > glycerolipid biosynthesis > phosphatidate > endoplasmic reticulum phosphatidate biosynthesis > glycerol-3-phosphate acyltransferase (GPAT4-8)
Species: Lolium perenne
Database: MapMan bin assignment (PLAZA 5.0)
Identifier: 5.2.1.2.2
Parent bin: Lipid metabolism > glycerolipid biosynthesis > phosphatidate > endoplasmic reticulum phosphatidate biosynthesis

Genes assigned to this bin (4):
V3.Lp_chr1_0G15060 V3.Lp_chr3_0G20846 V3.Lp_chr4_0G5898 V3.Lp_chr6_0G16276
